Organism: Candidatus Thiomargarita nelsonii. Proteins placed by automatic annotation (unreviewed entries).

Sub-pathway: D-alanine from L-alanine
Step 1 of 1: alanine racemase (EC 5.1.1.1). Genes: alr (PN36_08545, A0A0A6P9N3)
  L-alanine = D-alanine [RHEA:20249]

Pathway: D-alanine biosynthesis (amino-acid biosynthesis) in Candidatus Thiomargarita nelsonii.
